Organism: Mus musculus (translated from human by orthology)

Regulation collected from pathway and interaction resources:
- Transcription factors without a cited paper, each regulates transcription of [this gene product]: E2f1 [PAZAR, RegNetwork, TRED, DoRothEA confidence A]
- Binding partners, no direction known: Ciao1 [HPRD, SPIKE; PMID 16189514]; Ewsr1 [HPRD, SPIKE; PMID 16189514, 16713569]

Target: Ccdc7a
Identifier: Q9D541
Protein name: Coiled-coil domain-containing protein 7A